# Fatty acid biosynthesis - Shewanella cyperi
KEGG pathway scyp00061
Organism: Shewanella cyperi (Prokaryotes > Bacteria > other Gammaproteobacteria > Shewanella)
The steps and any description are KEGG's general ones. This genome's genes are matched to them by orthology.
Only part of this genome's gene assignments is listed here.
Class: Metabolism > Lipid metabolism

Fatty acid biosynthesis, elongation (module M00083, complete in this genome):
(1) Acetyl-[acyl-carrier protein] + Malonyl-[acyl-carrier protein] => Acetoacetyl-[acp]. Acetyl-[acyl-carrier protein] + Malonyl-[acyl-carrier protein] <=> Acetoacetyl-[acp] + CO2 + Acyl-carrier protein (R04355, EC 2.3.1.179). Catalysed by 3-oxoacyl-[acyl-carrier-protein] synthase II: fabF (JYB88_07655).
(2) Acetoacetyl-[acp] <=> (3R)-3-Hydroxybutanoyl-[acyl-carrier protein]. (3R)-3-Hydroxybutanoyl-[acyl-carrier protein] + NADP+ <=> Acetoacetyl-[acp] + NADPH + H+ (R04533, EC 1.1.1.100). Catalysed by 3-oxoacyl-[acyl-carrier protein] reductase: JYB88_05735, fabG (JYB88_07645).
(3) (3R)-3-Hydroxybutanoyl-[acyl-carrier protein] <=> But-2-enoyl-[acyl-carrier protein]. (3R)-3-Hydroxybutanoyl-[acyl-carrier protein] <=> But-2-enoyl-[acyl-carrier protein] + H2O (R04428, EC 4.2.1.59). Catalysed by 3-hydroxyacyl-[acyl-carrier protein] dehydratase / trans-2-decenoyl-[acyl-carrier protein] isomerase: fabA (JYB88_09800); 3-hydroxyacyl-[acyl-carrier-protein] dehydratase: fabZ (JYB88_05420).
(4) But-2-enoyl-[acyl-carrier protein] <=> Butyryl-[acp]. Reaction R04429 or R04430.
(5) Butyryl-[acp] + Malonyl-[acyl-carrier protein] => 3-Oxohexanoyl-[acp]. Butyryl-[acp] + Malonyl-[acyl-carrier protein] <=> 3-Oxohexanoyl-[acp] + CO2 + Acyl-carrier protein (R04952, EC 2.3.1.179). Catalysed by 3-oxoacyl-[acyl-carrier-protein] synthase II: fabF.
(6) 3-Oxohexanoyl-[acp] <=> (3R)-3-Hydroxyhexanoyl-[acyl-carrier protein]. (3R)-3-Hydroxyhexanoyl-[acyl-carrier protein] + NADP+ <=> 3-Oxohexanoyl-[acp] + NADPH + H+ (R04953, EC 1.1.1.100). Catalysed by 3-oxoacyl-[acyl-carrier protein] reductase: JYB88_05735, fabG.
(7) (3R)-3-Hydroxyhexanoyl-[acyl-carrier protein] <=> trans-Hex-2-enoyl-[acp]. (3R)-3-Hydroxyhexanoyl-[acyl-carrier protein] <=> trans-Hex-2-enoyl-[acp] + H2O (R04954, EC 4.2.1.59). Catalysed by 3-hydroxyacyl-[acyl-carrier protein] dehydratase / trans-2-decenoyl-[acyl-carrier protein] isomerase: fabA; 3-hydroxyacyl-[acyl-carrier-protein] dehydratase: fabZ.
(8) trans-Hex-2-enoyl-[acp] <=> Hexanoyl-[acp]. Reaction R04955 or R04956.
(9) Hexanoyl-[acp] + Malonyl-[acyl-carrier protein] => 3-Oxooctanoyl-[acp]. Hexanoyl-[acp] + Malonyl-[acyl-carrier protein] <=> 3-Oxooctanoyl-[acp] + CO2 + Acyl-carrier protein (R04957, EC 2.3.1.179). Catalysed by 3-oxoacyl-[acyl-carrier-protein] synthase II: fabF.
(10) 3-Oxooctanoyl-[acp] <=> (3R)-3-Hydroxyoctanoyl-[acyl-carrier protein]. (3R)-3-Hydroxyoctanoyl-[acyl-carrier protein] + NADP+ <=> 3-Oxooctanoyl-[acp] + NADPH + H+ (R04536, EC 1.1.1.100). Catalysed by 3-oxoacyl-[acyl-carrier protein] reductase: JYB88_05735, fabG.
(11) (3R)-3-Hydroxyoctanoyl-[acyl-carrier protein] <=> trans-Oct-2-enoyl-[acp]. (3R)-3-Hydroxyoctanoyl-[acyl-carrier protein] <=> trans-Oct-2-enoyl-[acp] + H2O (R04537, EC 4.2.1.59). Catalysed by 3-hydroxyacyl-[acyl-carrier protein] dehydratase / trans-2-decenoyl-[acyl-carrier protein] isomerase: fabA; 3-hydroxyacyl-[acyl-carrier-protein] dehydratase: fabZ.
(12) trans-Oct-2-enoyl-[acp] <=> Octanoyl-[acp]. Reaction R04958 or R04959.
(13) Octanoyl-[acp] + Malonyl-[acyl-carrier protein] => 3-Oxodecanoyl-[acp]. Octanoyl-[acp] + Malonyl-[acyl-carrier protein] <=> 3-Oxodecanoyl-[acp] + CO2 + Acyl-carrier protein (R04960, EC 2.3.1.179). Catalysed by 3-oxoacyl-[acyl-carrier-protein] synthase II: fabF.
(14) 3-Oxodecanoyl-[acp] <=> (3R)-3-Hydroxydecanoyl-[acyl-carrier protein]. (3R)-3-Hydroxydecanoyl-[acyl-carrier protein] + NADP+ <=> 3-Oxodecanoyl-[acp] + NADPH (R04534, EC 1.1.1.100). Catalysed by 3-oxoacyl-[acyl-carrier protein] reductase: JYB88_05735, fabG.
(15) (3R)-3-Hydroxydecanoyl-[acyl-carrier protein] <=> trans-Dec-2-enoyl-[acp]. (3R)-3-Hydroxydecanoyl-[acyl-carrier protein] <=> trans-Dec-2-enoyl-[acp] + H2O (R04535, EC 4.2.1.59). Catalysed by 3-hydroxyacyl-[acyl-carrier protein] dehydratase / trans-2-decenoyl-[acyl-carrier protein] isomerase: fabA; 3-hydroxyacyl-[acyl-carrier-protein] dehydratase: fabZ.
(16) trans-Dec-2-enoyl-[acp] <=> Decanoyl-[acp]. Reaction R04961 or R04962.
(17) Decanoyl-[acp] + Malonyl-[acyl-carrier protein] => 3-Oxododecanoyl-[acp]. Decanoyl-[acp] + Malonyl-[acyl-carrier protein] <=> 3-Oxododecanoyl-[acp] + CO2 + Acyl-carrier protein (R04963, EC 2.3.1.179). Catalysed by 3-oxoacyl-[acyl-carrier-protein] synthase II: fabF.
(18) 3-Oxododecanoyl-[acp] <=> (3R)-3-Hydroxydodecanoyl-[acyl-carrier protein]. (3R)-3-Hydroxydodecanoyl-[acyl-carrier protein] + NADP+ <=> 3-Oxododecanoyl-[acp] + NADPH + H+ (R04964, EC 1.1.1.100). Catalysed by 3-oxoacyl-[acyl-carrier protein] reductase: JYB88_05735, fabG.
(19) (3R)-3-Hydroxydodecanoyl-[acyl-carrier protein] <=> trans-Dodec-2-enoyl-[acp]. (3R)-3-Hydroxydodecanoyl-[acyl-carrier protein] <=> trans-Dodec-2-enoyl-[acp] + H2O (R04965, EC 4.2.1.59). Catalysed by 3-hydroxyacyl-[acyl-carrier protein] dehydratase / trans-2-decenoyl-[acyl-carrier protein] isomerase: fabA; 3-hydroxyacyl-[acyl-carrier-protein] dehydratase: fabZ.
(20) trans-Dodec-2-enoyl-[acp] <=> Dodecanoyl-[acyl-carrier protein]. Reaction R04724 or R04725.
(21) Dodecanoyl-[acyl-carrier protein] + Malonyl-[acyl-carrier protein] => 3-Oxotetradecanoyl-[acp]. Dodecanoyl-[acyl-carrier protein] + Malonyl-[acyl-carrier protein] <=> 3-Oxotetradecanoyl-[acp] + CO2 + Acyl-carrier protein (R04726, EC 2.3.1.179). Catalysed by 3-oxoacyl-[acyl-carrier-protein] synthase II: fabF.
(22) 3-Oxotetradecanoyl-[acp] <=> (3R)-3-Hydroxytetradecanoyl-[acyl-carrier protein]. (3R)-3-Hydroxytetradecanoyl-[acyl-carrier protein] + NADP+ <=> 3-Oxotetradecanoyl-[acp] + NADPH + H+ (R04566, EC 1.1.1.100). Catalysed by 3-oxoacyl-[acyl-carrier protein] reductase: JYB88_05735, fabG.
(23) (3R)-3-Hydroxytetradecanoyl-[acyl-carrier protein] <=> trans-Tetradec-2-enoyl-[acp]. (3R)-3-Hydroxytetradecanoyl-[acyl-carrier protein] <=> trans-Tetradec-2-enoyl-[acp] + H2O (R04568, EC 4.2.1.59). Catalysed by 3-hydroxyacyl-[acyl-carrier protein] dehydratase / trans-2-decenoyl-[acyl-carrier protein] isomerase: fabA; 3-hydroxyacyl-[acyl-carrier-protein] dehydratase: fabZ.
(24) trans-Tetradec-2-enoyl-[acp] <=> Tetradecanoyl-[acp]. Reaction R04966 or R04967.
(25) Tetradecanoyl-[acp] + Malonyl-[acyl-carrier protein] => 3-Oxohexadecanoyl-[acp]. Tetradecanoyl-[acp] + Malonyl-[acyl-carrier protein] <=> 3-Oxohexadecanoyl-[acp] + CO2 + Acyl-carrier protein (R04968, EC 2.3.1.179). Catalysed by 3-oxoacyl-[acyl-carrier-protein] synthase II: fabF.
(26) 3-Oxohexadecanoyl-[acp] <=> (3R)-3-Hydroxypalmitoyl-[acyl-carrier protein]. (3R)-3-Hydroxypalmitoyl-[acyl-carrier protein] + NADP+ <=> 3-Oxohexadecanoyl-[acp] + NADPH + H+ (R04543, EC 1.1.1.100). Catalysed by 3-oxoacyl-[acyl-carrier protein] reductase: JYB88_05735, fabG.
(27) (3R)-3-Hydroxypalmitoyl-[acyl-carrier protein] <=> trans-Hexadec-2-enoyl-[acp]. (3R)-3-Hydroxypalmitoyl-[acyl-carrier protein] <=> trans-Hexadec-2-enoyl-[acp] + H2O (R04544, EC 4.2.1.59). Catalysed by 3-hydroxyacyl-[acyl-carrier protein] dehydratase / trans-2-decenoyl-[acyl-carrier protein] isomerase: fabA; 3-hydroxyacyl-[acyl-carrier-protein] dehydratase: fabZ.
(28) trans-Hexadec-2-enoyl-[acp] <=> Hexadecanoyl-[acp]. Reaction R04969 or R04970.

Further reactions:
- Acetyl-CoA <=> Malonyl-CoA. ATP + Acetyl-CoA + HCO3- <=> ADP + Orthophosphate + Malonyl-CoA (R00742, EC 6.4.1.2). Catalysed by acetyl-CoA carboxylase biotin carboxyl carrier protein: accB (JYB88_16195).
- Malonyl-CoA => Malonyl-[acyl-carrier protein]. Malonyl-CoA + Acyl-carrier protein <=> CoA + Malonyl-[acyl-carrier protein] (R01626, EC 2.3.1.39). Catalysed by [acyl-carrier-protein] S-malonyltransferase: fabD (JYB88_07640).
- Hexadecanoic acid => Palmitoyl-CoA. ATP + Hexadecanoic acid + CoA <=> AMP + Palmitoyl-CoA + Diphosphate (R01280, EC 6.2.1.3). Catalysed by long-chain-fatty-acid---CoA ligase: JYB88_01270, JYB88_02960, fadD (JYB88_07900), JYB88_18010.
- Acyl-[acyl-carrier protein] + Malonyl-[acyl-carrier protein] => 3-Oxoacyl-[acyl-carrier protein]. Acyl-[acyl-carrier protein] + Malonyl-[acyl-carrier protein] <=> 3-Oxoacyl-[acyl-carrier protein] + CO2 + Acyl-carrier protein (R02768, EC 2.3.1.179). Catalysed by 3-oxoacyl-[acyl-carrier-protein] synthase II: fabF.
- 3-Oxoacyl-[acyl-carrier protein] <=> (3R)-3-Hydroxyacyl-[acyl-carrier protein]. (3R)-3-Hydroxyacyl-[acyl-carrier protein] + NADP+ <=> 3-Oxoacyl-[acyl-carrier protein] + NADPH + H+ (R02767, EC 1.1.1.100). Catalysed by 3-oxoacyl-[acyl-carrier protein] reductase: JYB88_05735, fabG.
- (3R)-3-Hydroxyacyl-[acyl-carrier protein] <=> trans-2,3-Dehydroacyl-[acyl-carrier protein]. (3R)-3-Hydroxyacyl-[acyl-carrier protein] <=> trans-2,3-Dehydroacyl-[acyl-carrier protein] + H2O (R10208, EC 4.2.1.59). Catalysed by 3-hydroxyacyl-[acyl-carrier protein] dehydratase / trans-2-decenoyl-[acyl-carrier protein] isomerase: fabA; 3-hydroxyacyl-[acyl-carrier-protein] dehydratase: fabZ.
- Hexadecanoyl-[acp] + Malonyl-[acyl-carrier protein] => 3-Oxostearoyl-[acp]. Hexadecanoyl-[acp] + Malonyl-[acyl-carrier protein] <=> 3-Oxostearoyl-[acp] + Acyl-carrier protein + CO2 (R07762, EC 2.3.1.179). Catalysed by 3-oxoacyl-[acyl-carrier-protein] synthase II: fabF.
- 3-Oxostearoyl-[acp] <=> (3R)-3-Hydroxyoctadecanoyl-[acyl-carrier protein]. 3-Oxostearoyl-[acp] + NADPH + H+ <=> (3R)-3-Hydroxyoctadecanoyl-[acyl-carrier protein] + NADP+ (R07763, EC 1.1.1.100). Catalysed by 3-oxoacyl-[acyl-carrier protein] reductase: JYB88_05735, fabG.
- (3R)-3-Hydroxyoctadecanoyl-[acyl-carrier protein] <=> (2E)-Octadecenoyl-[acp]. (3R)-3-Hydroxyoctadecanoyl-[acyl-carrier protein] <=> (2E)-Octadecenoyl-[acp] + H2O (R07764, EC 2.3.1.-, 4.2.1.-). Catalysed by 3-hydroxyacyl-[acyl-carrier-protein] dehydratase: fabZ.
- trans-Dec-2-enoyl-[acp] <=> cis-Dec-3-enoyl-[acp] (R07639, EC 5.3.3.14). Catalysed by 3-hydroxyacyl-[acyl-carrier protein] dehydratase / trans-2-decenoyl-[acyl-carrier protein] isomerase: fabA.
- Long-chain fatty acid => Long-chain acyl-CoA. ATP + Long-chain fatty acid + CoA <=> AMP + Diphosphate + Long-chain acyl-CoA (R00390, EC 6.2.1.3). Catalysed by long-chain-fatty-acid---CoA ligase: JYB88_01270, JYB88_02960, fadD, JYB88_18010.

Modules complete in this genome:
- beta-Oxidation, acyl-CoA synthesis (M00086)
- Fatty acid biosynthesis, elongation (M00083)
